Organism: Durio zibethinus
Source: MapMan bin assignment (PLAZA 5.0)

Genes assigned to this bin (3):
- Duzib150G0850
- Duzib170G0543
- Duzib168G1065

MapMan bin: RNA processing > pre-mRNA splicing > U2-type-intron-specific major spliceosome > U2 small nuclear ribonucleoprotein particle (snRNP) > pre-mRNA splicing factor (SPF31)
Identifier: 16.2.1.2.7
Parent bin: RNA processing > pre-mRNA splicing > U2-type-intron-specific major spliceosome > U2 small nuclear ribonucleoprotein particle (snRNP)
